Pathway: One carbon pool by folate - Clostridioides difficile 630
KEGG pathway pdc00670
Organism: Clostridioides difficile 630 (Prokaryotes > Bacteria > Clostridia > Clostridioides)
Genes are placed on KEGG's reference pathway by orthology. The organism may not use every step.
Class: Metabolism > Metabolism of cofactors and vitamins

C1-unit interconversion, prokaryotes (module M00140, complete in this genome)
(1) Tetrahydrofolate <=> 5,10-Methylenetetrahydrofolate. 5,10-Methylenetetrahydrofolate + Glycine + H2O <=> Tetrahydrofolate + L-Serine (R00945, EC 2.1.2.1). Catalysed by glycine hydroxymethyltransferase: glyA1 (CDIF630_02988), glyA2 (CDIF630_03101).
(2) 5,10-Methylenetetrahydrofolate <=> 5,10-Methenyltetrahydrofolate. 5,10-Methylenetetrahydrofolate + NADP+ <=> 5,10-Methenyltetrahydrofolate + NADPH (R01220, EC 1.5.1.5). Catalysed by methylenetetrahydrofolate dehydrogenase (NADP+) / methenyltetrahydrofolate cyclohydrolase: folD (CDIF630_00836).
(3) 5,10-Methenyltetrahydrofolate <=> 10-Formyltetrahydrofolate. 5,10-Methenyltetrahydrofolate + H2O <=> 10-Formyltetrahydrofolate + H+ (R01655, EC 3.5.4.9). Catalysed by methylenetetrahydrofolate dehydrogenase (NADP+) / methenyltetrahydrofolate cyclohydrolase: folD; methenyltetrahydrofolate cyclohydrolase: fchA (CDIF630_00835).
(4) 10-Formyltetrahydrofolate <=> Tetrahydrofolate. Tetrahydrofolate + Formate + ATP <=> ADP + Orthophosphate + 10-Formyltetrahydrofolate (R00943, EC 6.3.4.3). Catalysed by formate--tetrahydrofolate ligase: fhs (CDIF630_00834).

Further reactions
  L-Methionine => S-Adenosyl-L-methionine. Orthophosphate + Diphosphate + S-Adenosyl-L-methionine <=> ATP + L-Methionine + H2O (R00177, EC 2.5.1.6). Catalysed by S-adenosylmethionine synthetase: metK (CDIF630_00247).
  5-Methyltetrahydrofolate <=> Tetrahydrofolate. 5-Methyltetrahydrofolate + L-Homocysteine <=> Tetrahydrofolate + L-Methionine (R00946, EC 2.1.1.13). Catalysed by 5-methyltetrahydrofolate--homocysteine methyltransferase: metH (CDIF630_03918).
  5,10-Methylenetetrahydrofolate <=> Tetrahydrofolate. 5,10-Methylenetetrahydrofolate + dUMP + NADPH + H+ <=> Tetrahydrofolate + dTMP + NADP+ (R06613, EC 2.1.1.148). Catalysed by thymidylate synthase (FAD): thyX (CDIF630_00118).
  5,10-Methylenetetrahydrofolate => 5-Methyltetrahydrofolate. 5-Methyltetrahydrofolate + NAD+ <=> 5,10-Methylenetetrahydrofolate + NADH + H+ (R07168, EC 1.5.1.54). Catalysed by methylenetetrahydrofolate reductase (NADH): metF (CDIF630_00838).
  Folinic acid => 5,10-Methenyltetrahydrofolate. ATP + Folinic acid + H+ <=> ADP + Orthophosphate + 5,10-Methenyltetrahydrofolate (R02301, EC 6.3.3.2). Catalysed by 5-formyltetrahydrofolate cyclo-ligase: CDIF630_03767.
  5,10-Methenyltetrahydrofolate => Tetrahydrofolate. 5'-Phosphoribosylglycinamide + 5,10-Methenyltetrahydrofolate + H2O <=> 5'-Phosphoribosyl-N-formylglycinamide + Tetrahydrofolate (R04326, EC 2.1.2.2). Catalysed by phosphoribosylglycinamide formyltransferase 1: purN (CDIF630_00344).
  10-Formyltetrahydrofolate <=> Tetrahydrofolate. 10-Formyltetrahydrofolate + 5'-Phosphoribosylglycinamide <=> Tetrahydrofolate + 5'-Phosphoribosyl-N-formylglycinamide (R04325, EC 2.1.2.2). Catalysed by phosphoribosylglycinamide formyltransferase 1: purN.
  10-Formyltetrahydrofolate <=> Tetrahydrofolate. 10-Formyltetrahydrofolate + 1-(5'-Phosphoribosyl)-5-amino-4-imidazolecarboxamide <=> Tetrahydrofolate + 1-(5'-Phosphoribosyl)-5-formamido-4-imidazolecarboxamide (R04560, EC 2.1.2.3). Catalysed by phosphoribosylaminoimidazolecarboxamide formyltransferase / IMP cyclohydrolase: purH (CDIF630_00345), purH' (CDIF630_00960).

Other genes on the map
  gcvTPA (CDIF630_01838): glycine cleavage system, subunit [K00282; EC 1.4.4.2]
  gcvPB (CDIF630_01839): glycine cleavage system, subunit [K00283; EC 1.4.4.2]
  acoL (CDIF630_00101): acetoin dehydrogenase E3 component (dihydrolipoamide dehydrogenase) [K00382; EC 1.8.1.4]
  lpdA (CDIF630_00839): glycine cleavage system, dihydrolipoyl dehydrogenase subunit [K00382; EC 1.8.1.4]
  gcvH (CDIF630_00845): glycine cleavage system, H protein [K02437]

Modules complete in this genome
  C1-unit interconversion, prokaryotes (M00140)
